A KEGG organism pathway
Organism: Roseovarius faecimaris (Prokaryotes > Bacteria > Alphaproteobacteria > Roseovarius)
Genes are placed on KEGG's reference pathway by orthology. The organism may not use every step.

Reaction sequence 1
Step 1: Cob(II)yrinate a,c diamide => Adenosyl cobyrinate a,c diamide. 2 ATP + 2 Cob(II)yrinate a,c diamide + [Reduced NADPH---hemoprotein reductase] <=> 2 Triphosphate + 2 Adenosyl cobyrinate a,c diamide + [Oxidized NADPH---hemoprotein reductase] (R12184, EC 2.5.1.17). Catalysed by cob(I)alamin adenosyltransferase: EI983_13985; cob(I)alamin adenosyltransferase: cobO (EI983_14490).
Step 2: Adenosyl cobyrinate a,c diamide => Adenosyl cobyrinate hexaamide. Adenosyl cobyrinate a,c diamide + 4 L-Glutamine + 4 ATP + 4 H2O <=> Adenosyl cobyrinate hexaamide + 4 L-Glutamate + 4 Orthophosphate + 4 ADP (R05225, EC 6.3.5.10). Catalysed by adenosylcobyric acid synthase: EI983_13330.
Step 3: Adenosyl cobyrinate hexaamide => Adenosyl cobinamide. ATP + Adenosyl cobyrinate hexaamide + (R)-1-Aminopropan-2-ol <=> ADP + Orthophosphate + Adenosyl cobinamide (R07302, EC 6.3.1.10). Catalysed by adenosylcobinamide-phosphate synthase: EI983_14610.
Step 4: Adenosyl cobinamide => Adenosyl cobinamide phosphate. Adenosyl cobinamide + ATP <=> Adenosyl cobinamide phosphate + ADP (R05221, EC 2.7.1.156). Catalysed by adenosylcobinamide kinase / adenosylcobinamide-phosphate guanylyltransferase: EI983_03215. Alternatively: Adenosyl cobinamide + GTP <=> Adenosyl cobinamide phosphate + GDP (R06558, EC 2.7.1.156). Catalysed by adenosylcobinamide kinase / adenosylcobinamide-phosphate guanylyltransferase: EI983_03215.
Alternative to steps 3-4: Adenosyl cobyrinate hexaamide => Adenosyl cobinamide phosphate. Adenosyl cobyrinate hexaamide + D-1-Aminopropan-2-ol O-phosphate + ATP <=> Adenosyl cobinamide phosphate + ADP + Orthophosphate (R06529, EC 6.3.1.10). Catalysed by adenosylcobinamide-phosphate synthase: EI983_14610.
Step 5: Adenosyl cobinamide phosphate => Adenosine-GDP-cobinamide. Adenosyl cobinamide phosphate + GTP <=> Adenosine-GDP-cobinamide + Diphosphate (R05222, EC 2.7.7.62). Catalysed by adenosylcobinamide kinase / adenosylcobinamide-phosphate guanylyltransferase: EI983_03215.
Step 6: New starting compound: Dimethylbenzimidazole => N1-(5-Phospho-alpha-D-ribosyl)-5,6-dimethylbenzimidazole. Nicotinate D-ribonucleotide + Dimethylbenzimidazole <=> Nicotinate + N1-(5-Phospho-alpha-D-ribosyl)-5,6-dimethylbenzimidazole + H+ (R04148, EC 2.4.2.21). Catalysed by nicotinate-nucleotide--dimethylbenzimidazole phosphoribosyltransferase: cobT (EI983_12115).
Step 7: N1-(5-Phospho-alpha-D-ribosyl)-5,6-dimethylbenzimidazole => alpha-Ribazole. N1-(5-Phospho-alpha-D-ribosyl)-5,6-dimethylbenzimidazole + H2O <=> alpha-Ribazole + Orthophosphate (R04594, EC 3.1.3.73). Catalysed by alpha-ribazole phosphatase: EI983_03210.
Step 8: Adenosine-GDP-cobinamide + alpha-Ribazole => Cobamide coenzyme. Cobamide coenzyme + GMP <=> Adenosine-GDP-cobinamide + alpha-Ribazole (R05223, EC 2.7.8.26). Catalysed by adenosylcobinamide-GDP ribazoletransferase: cobS (EI983_12120).

Reaction sequence 2 (genes listed for only part of it)
Step 1: L-Glutamate => L-Glutamyl-tRNA(Glu). tRNA(Glu) + L-Glutamate + ATP <=> L-Glutamyl-tRNA(Glu) + Diphosphate + AMP (R05578, EC 6.1.1.17). Catalysed by glutamyl-tRNA synthetase: EI983_13635, EI983_07295.
Step 2: L-Glutamyl-tRNA(Glu) => (S)-4-Amino-5-oxopentanoate. Reaction R04109. No gene is listed for this step.
Step 3: (S)-4-Amino-5-oxopentanoate => 5-Aminolevulinate. 5-Aminolevulinate <=> (S)-4-Amino-5-oxopentanoate (R02272, EC 5.4.3.8). Catalysed by glutamate-1-semialdehyde 2,1-aminomutase: EI983_11290.
Step 4: 5-Aminolevulinate => Porphobilinogen. 2 5-Aminolevulinate <=> Porphobilinogen + 2 H2O (R00036, EC 4.2.1.24). Catalysed by porphobilinogen synthase: hemB (EI983_09615).
Step 5: Porphobilinogen => Hydroxymethylbilane. 4 Porphobilinogen + H2O <=> Hydroxymethylbilane + 4 Ammonia (R00084, EC 2.5.1.61). Catalysed by hydroxymethylbilane synthase: EI983_01755.
Step 6: Hydroxymethylbilane => Uroporphyrinogen III. Hydroxymethylbilane <=> Uroporphyrinogen III + H2O (R03165, EC 4.2.1.75). Catalysed by uroporphyrinogen-III synthase: EI983_18685.
Step 7: Uroporphyrinogen III => Coproporphyrinogen III. Uroporphyrinogen III <=> Coproporphyrinogen III + 4 CO2 (R03197, EC 4.1.1.37). Catalysed by uroporphyrinogen decarboxylase: EI983_01750.
Step 8: Coproporphyrinogen III => Protoporphyrinogen IX. Coproporphyrinogen III + Oxygen <=> Protoporphyrinogen IX + 2 CO2 + 2 H2O (R03220, EC 1.3.3.3). Catalysed by coproporphyrinogen III oxidase: EI983_09580. Alternatively: Coproporphyrinogen III + 2 S-Adenosyl-L-methionine <=> Protoporphyrinogen IX + 2 CO2 + 2 L-Methionine + 2 5'-Deoxyadenosine (R06895, EC 1.3.98.3). Catalysed by oxygen-independent coproporphyrinogen III oxidase: hemN (EI983_14840).
Step 9: Protoporphyrinogen IX => Protoporphyrin. Protoporphyrinogen IX + 3 Quinone <=> Protoporphyrin + 3 Hydroquinone (R09489, EC 1.3.5.3). Catalysed by menaquinone-dependent protoporphyrinogen oxidase: EI983_00820. Alternatively: Protoporphyrinogen IX + 3 Acceptor <=> Protoporphyrin + 3 Reduced acceptor (R12605, EC 1.3.99.-). Catalysed by protoporphyrinogen IX oxidase: hemJ (EI983_18515).
Step 10: Protoporphyrin => Heme. Protoporphyrin + Fe2+ <=> Heme + 2 H+ (R00310, EC 4.98.1.1). Catalysed by protoporphyrin/coproporphyrin ferrochelatase: EI983_18340.

Further reactions
Uroporphyrinogen III => Precorrin 2. 2 S-Adenosyl-L-methionine + Uroporphyrinogen III <=> 2 S-Adenosyl-L-homocysteine + Precorrin 2 (R03194, EC 2.1.1.107). Catalysed by uroporphyrin-III C-methyltransferase: cobA (EI983_08750), cobA (EI983_10485).
Sirohydrochlorin => Cobalt-sirohydrochlorin. Sirohydrochlorin + Cobalt ion <=> Cobalt-sirohydrochlorin + 2 H+ (R05807, EC 4.99.1.3). Catalysed by sirohydrochlorin cobaltochelatase: EI983_08790.
Cobalt-precorrin 6 => Cobalt-dihydro-precorrin 6. Cobalt-precorrin 6 + NADH + H+ <=> Cobalt-dihydro-precorrin 6 + NAD+ (R05812, EC 1.3.1.106). Catalysed by precorrin-6A/cobalt-precorrin-6A reductase: EI983_10760.
Precorrin 6X => Precorrin 6Y. Precorrin 6Y + NADP+ <=> Precorrin 6X + NADPH + H+ (R05150, EC 1.3.1.54). Catalysed by precorrin-6A/cobalt-precorrin-6A reductase: EI983_10760.
Hydrogenobyrinate a,c diamide => Cob(II)yrinate a,c diamide. Hydrogenobyrinate a,c diamide + Cobalt ion + ATP + H2O <=> Cob(II)yrinate a,c diamide + Orthophosphate + ADP + H+ (R05227, EC 6.6.1.2). Catalysed by cobaltochelatase CobN: EI983_14645; cobaltochelatase CobS: cobS (EI983_06590); cobaltochelatase CobT: cobT (EI983_06585).
Coproporphyrin III => Fe-coproporphyrin III. Fe-coproporphyrin III + 2 H+ <=> Coproporphyrin III + Fe2+ (R11329, EC 4.99.1.9). Catalysed by protoporphyrin/coproporphyrin ferrochelatase: EI983_18340.
Glycine => 5-Aminolevulinate. Succinyl-CoA + Glycine <=> 5-Aminolevulinate + CoA + CO2 (R00830, EC 2.3.1.37). Catalysed by 5-aminolevulinate synthase: hemA (EI983_08800), hemA (EI983_05490), hemA (EI983_10350).
Siroheme => 12,18-Didecarboxysiroheme. Siroheme <=> 12,18-Didecarboxysiroheme + 2 CO2 (R12000, EC 4.1.1.111). Catalysed by siroheme decarboxylase: EI983_08770, EI983_08775, EI983_08765.
Cob(I)yrinate a,c diamide => Adenosyl cobyrinate a,c diamide. Cob(I)yrinate a,c diamide + ATP <=> Adenosyl cobyrinate a,c diamide + Triphosphate (R05220, EC 2.5.1.17). Catalysed by cob(I)alamin adenosyltransferase: EI983_13985; cob(I)alamin adenosyltransferase: cobO.
Uroporphyrinogen I => Coproporphyrinogen I. Uroporphyrinogen I <=> Coproporphyrinogen I + 4 CO2 (R04972, EC 4.1.1.37). Catalysed by uroporphyrinogen decarboxylase: EI983_01750.
Protoporphyrin => Magnesium protoporphyrin. ATP + Protoporphyrin + Magnesium cation + H2O <=> ADP + Orthophosphate + Magnesium protoporphyrin + 2 H+ (R03877, EC 6.6.1.1). Catalysed by magnesium chelatase subunit H: EI983_05540; magnesium chelatase subunit D: EI983_05385; magnesium chelatase subunit I: bchI (EI983_05390).
Magnesium protoporphyrin => Magnesium protoporphyrin monomethyl ester. S-Adenosyl-L-methionine + Magnesium protoporphyrin <=> S-Adenosyl-L-homocysteine + Magnesium protoporphyrin monomethyl ester (R04237, EC 2.1.1.11). Catalysed by magnesium-protoporphyrin O-methyltransferase: EI983_05530.
Magnesium protoporphyrin monomethyl ester => 13(1)-Hydroxy-magnesium-protoporphyrin IX 13-monomethyl ester. Magnesium protoporphyrin monomethyl ester + NADPH + H+ + Oxygen <=> 13(1)-Hydroxy-magnesium-protoporphyrin IX 13-monomethyl ester + NADP+ + H2O (R06265, EC 1.14.13.81). Catalysed by magnesium-protoporphyrin IX monomethyl ester (oxidative) cyclase: acsF (EI983_05500).
13(1)-Hydroxy-magnesium-protoporphyrin IX 13-monomethyl ester => 13(1)-Oxo-magnesium-protoporphyrin IX 13-monomethyl ester. 13(1)-Hydroxy-magnesium-protoporphyrin IX 13-monomethyl ester + NADPH + H+ + Oxygen <=> 13(1)-Oxo-magnesium-protoporphyrin IX 13-monomethyl ester + NADP+ + 2 H2O (R06266, EC 1.14.13.81). Catalysed by magnesium-protoporphyrin IX monomethyl ester (oxidative) cyclase: acsF.
13(1)-Oxo-magnesium-protoporphyrin IX 13-monomethyl ester => Divinylprotochlorophyllide. 13(1)-Oxo-magnesium-protoporphyrin IX 13-monomethyl ester + NADPH + H+ + Oxygen <=> Divinylprotochlorophyllide + NADP+ + 2 H2O (R06267, EC 1.14.13.81). Catalysed by magnesium-protoporphyrin IX monomethyl ester (oxidative) cyclase: acsF.
Divinylprotochlorophyllide => Protochlorophyllide. Divinylprotochlorophyllide + 2 H+ <=> Protochlorophyllide (R06271). Catalysed by divinyl protochlorophyllide a 8-vinyl-reductase: bchJ (EI983_06210).
Chlorophyllide => Chlorophyll a. Chlorophyllide + Phytyl diphosphate <=> Chlorophyll a + Diphosphate (R06284, EC 2.5.1.62). Catalysed by chlorophyll/bacteriochlorophyll a synthase: chlG (EI983_05570).
Chlorophyllide => 3-Vinylbacteriochlorophyllide a. Chlorophyllide + 2 Reduced ferredoxin + ATP + H2O + 2 H+ <=> 3-Vinylbacteriochlorophyllide a + 2 Oxidized ferredoxin + ADP + Orthophosphate (R09053, EC 1.3.7.15). Catalysed by 3,8-divinyl chlorophyllide a/chlorophyllide a reductase subunit X: EI983_05440; 3,8-divinyl chlorophyllide a/chlorophyllide a reductase subunit Y: bchY (EI983_05445); 3,8-divinyl chlorophyllide a/chlorophyllide a reductase subunit Z: bchZ (EI983_05450).
3-Vinylbacteriochlorophyllide a => 3-Hydroxyethylbacteriochlorophyllide a. 3-Vinylbacteriochlorophyllide a + H2O <=> 3-Hydroxyethylbacteriochlorophyllide a (R09054, EC 4.2.1.165). Catalysed by 3-vinyl bacteriochlorophyllide hydratase: bchF (EI983_05555).
3-Hydroxyethylbacteriochlorophyllide a => Bacteriochlorophyllide a. 3-Hydroxyethylbacteriochlorophyllide a + NAD+ <=> Bacteriochlorophyllide a + NADH + H+ (R09055, EC 1.1.1.396). Catalysed by bacteriochlorophyllide a dehydrogenase: bchC (EI983_05435).
Bacteriochlorophyllide b => Geranylgeranyl bacteriochlorophyllide b. Bacteriochlorophyllide b + Geranylgeranyl diphosphate <=> Geranylgeranyl bacteriochlorophyllide b + Diphosphate (R11517, EC 2.5.1.133). Catalysed by chlorophyll/bacteriochlorophyll a synthase: chlG.
Geranylgeranyl bacteriochlorophyllide b => Bacteriochlorophyll b. Geranylgeranyl bacteriochlorophyllide b + 3 NADPH + 3 H+ <=> Bacteriochlorophyll b + 3 NADP+ (R11518, EC 1.3.1.111). Catalysed by geranylgeranyl diphosphate/geranylgeranyl-bacteriochlorophyllide a reductase: EI983_05580.
Bacteriochlorophyllide a => Geranylgeranyl bacteriochlorophyllide a. Geranylgeranyl diphosphate + Bacteriochlorophyllide a <=> Geranylgeranyl bacteriochlorophyllide a + Diphosphate (R11514, EC 2.5.1.133). Catalysed by chlorophyll/bacteriochlorophyll a synthase: chlG.
Geranylgeranyl bacteriochlorophyllide a => Bacteriochlorophyll a. Bacteriochlorophyll a + 3 NADP+ <=> Geranylgeranyl bacteriochlorophyllide a + 3 NADPH + 3 H+ (R11226, EC 1.3.1.111). Catalysed by geranylgeranyl diphosphate/geranylgeranyl-bacteriochlorophyllide a reductase: EI983_05580.
Chlorophyllide => 3-Hydroxyethylchlorophyllide a. Chlorophyllide + H2O <=> 3-Hydroxyethylchlorophyllide a (R09059, EC 4.2.1.165). Catalysed by 3-vinyl bacteriochlorophyllide hydratase: bchF.
3-Hydroxyethylchlorophyllide a => 3-Hydroxyethylbacteriochlorophyllide a. 3-Hydroxyethylchlorophyllide a + 2 Reduced ferredoxin + ATP + H2O + 2 H+ <=> 3-Hydroxyethylbacteriochlorophyllide a + 2 Oxidized ferredoxin + ADP + Orthophosphate (R09060, EC 1.3.7.15). Catalysed by 3,8-divinyl chlorophyllide a/chlorophyllide a reductase subunit X: EI983_05440; 3,8-divinyl chlorophyllide a/chlorophyllide a reductase subunit Y: bchY; 3,8-divinyl chlorophyllide a/chlorophyllide a reductase subunit Z: bchZ.
Chlorophyllide b => Chlorophyll b. Chlorophyllide b + Phytyl diphosphate <=> Chlorophyll b + Diphosphate (R09067, EC 2.5.1.62). Catalysed by chlorophyll/bacteriochlorophyll a synthase: chlG.
Protochlorophyllide => Chlorophyllide. Chlorophyllide + Oxidized ferredoxin + 2 ADP + 2 Orthophosphate <=> Protochlorophyllide + Reduced ferredoxin + 2 ATP + 2 H2O (R06282, EC 1.3.7.7). Catalysed by light-independent protochlorophyllide reductase subunit L: EI983_05535; light-independent protochlorophyllide reductase subunit N: EI983_05550; light-independent protochlorophyllide reductase subunit B: EI983_05545.
13(1)-Oxo-magnesium-protoporphyrin IX 13-monomethyl ester => Divinylprotochlorophyllide. 13(1)-Oxo-magnesium-protoporphyrin IX 13-monomethyl ester + S-Adenosyl-L-methionine <=> Divinylprotochlorophyllide + 5'-Deoxyadenosine + L-Methionine (R06270, EC 1.21.98.3). Catalysed by anaerobic magnesium-protoporphyrin IX monomethyl ester cyclase: bchE (EI983_06205).
13(1)-Hydroxy-magnesium-protoporphyrin IX 13-monomethyl ester => 13(1)-Oxo-magnesium-protoporphyrin IX 13-monomethyl ester. 13(1)-Hydroxy-magnesium-protoporphyrin IX 13-monomethyl ester + S-Adenosyl-L-methionine <=> 13(1)-Oxo-magnesium-protoporphyrin IX 13-monomethyl ester + 5'-Deoxyadenosine + L-Methionine (R06269, EC 1.21.98.3). Catalysed by anaerobic magnesium-protoporphyrin IX monomethyl ester cyclase: bchE.
Magnesium protoporphyrin monomethyl ester => 13(1)-Hydroxy-magnesium-protoporphyrin IX 13-monomethyl ester. Magnesium protoporphyrin monomethyl ester + S-Adenosyl-L-methionine + H2O <=> 13(1)-Hydroxy-magnesium-protoporphyrin IX 13-monomethyl ester + 5'-Deoxyadenosine + L-Methionine (R06268, EC 1.21.98.3). Catalysed by anaerobic magnesium-protoporphyrin IX monomethyl ester cyclase: bchE.
Fe2+ => Fe3+. Oxygen + 4 Fe2+ + 4 H+ <=> 4 Fe3+ + 2 H2O (R00078, EC 1.16.3.1). Catalysed by bacterioferritin: bfr (EI983_02765).
Heme => Heme O. Heme + H2O + trans,trans-Farnesyl diphosphate <=> Heme O + Diphosphate (R07411, EC 2.5.1.141). Catalysed by heme o synthase: EI983_04370.
Heme O => Heme A. Heme O + H2O + 2 Acceptor <=> Heme A + 2 Reduced acceptor (R07412, EC 1.17.99.9). Catalysed by heme a synthase: EI983_09670.
Dihydro-heme d1 => Heme d1. Dihydro-heme d1 + Acceptor <=> Heme d1 + Reduced acceptor (R12698). Catalysed by dihydro-heme d1 dehydrogenase: EI983_08785.
Cob(I)alamin => Cobamide coenzyme. ATP + Cob(I)alamin <=> Triphosphate + Cobamide coenzyme (R01492, EC 2.5.1.17). Catalysed by cob(I)alamin adenosyltransferase: EI983_13985; cob(I)alamin adenosyltransferase: cobO.
Cobinamide => Adenosyl cobinamide. ATP + Cobinamide <=> Triphosphate + Adenosyl cobinamide (R07268, EC 2.5.1.17). Catalysed by cob(I)alamin adenosyltransferase: EI983_13985; cob(I)alamin adenosyltransferase: cobO.

The pathway described above: Porphyrin metabolism - Roseovarius faecimaris
KEGG pathway rom00860
Class: Metabolism > Metabolism of cofactors and vitamins

Modules complete in this genome
Cobalamin biosynthesis, cobyrinate a,c-diamide => cobalamin (M00122)
